EMBL GEMs Salegentibacter salegens ACAM 48, a genome-scale metabolic model of Salegentibacter salegens ACAM 48: subsystems with one or two reactions
The model file names no subsystems; reactions are grouped by the subsystem or pathway that their identifiers have in BiGG, VMH, KEGG or MetaCyc, so a group may be only a fragment of its pathway.

- 2-Oxoglutarate + H+ + Isochorismate -> 2-Succinyl-6-hydroxy-2,4-cyclohexadiene-1-carboxylate + CO2 + Pyruvate in the cytosol. 2 succinyl 6 hydroxy 2 4 cyclohexadiene 1 carboxylate synthase (EC 2.2.1.9, 2.5.1.64, 4.1.1.71), encoded by WP_079733422.1.
Subsystem: Ubiquinone and other terpenoid-quinone biosynthesis

- 4-Aminobutanal + H2O + NADP+ -> 4-Aminobutanoate + 2 H+ + NADPH in the cytosol. 4-Aminobutyraldehyde:NAD+ oxidoreductase (EC 1.2.1.3), encoded by WP_079733816.1.
Subsystem: Urea cycle and metabolism of amino groups

- (S)-2-Acetolactate + H+ -> CO2 + R Acetoin in the cytosol. Acetolactate decarboxylase (EC 4.1.1.5), encoded by WP_079736572.1.
Subsystem: Carbohydrate Metabolism

- Crotonoyl-CoA + H+ + NADH -> Butanoyl-CoA + NAD+ in the cytosol. Acyl-CoA dehydrogenase (butanoyl-CoA) (EC 1.3.99.2), encoded by WP_079734328.1 or WP_079735965.1 or WP_079736065.1.
- H+ + Trans-Hex-2-enoyl-CoA + NADH -> Hexanoyl-CoA (n-C6:0CoA) + NAD+ in the cytosol. Acyl-CoA dehydrogenase (hexanoyl-CoA) (EC 1.3.1.44), encoded by WP_079735965.1 or WP_079736065.1.
Subsystem: Fatty Acid Degradation

- CoA + NAD+ + R Acetoin -> Acetaldehyde + Acetyl-CoA + H+ + NADH in the cytosol. Acetoin dehydrogenase, no gene assigned.
Subsystem: Alternate Carbon, Butanediol Metabolism

- DAMP + DATP <-> 2 DADP in the cytosol. Adenylate kinase (d form), encoded by WP_079733648.1.
- ATP + H+ + Sulfate -> Adenosine 5'-phosphosulfate + Diphosphate in the cytosol. Sulfate adenylyltransferase (EC 2.7.7.4), encoded by WP_079733461.1 and WP_079736479.1.
Subsystem: Nucleotides

- 5-amino-1-(5-phospho-D-ribosyl)imidazole + H2O -> 4-Amino-5-hydroxymethyl-2-methylpyrimidine + Glycolaldehyde + 0.5 O2 + Phosphate in the cytosol. 4 amino 5 hydroxymethyl 2 methylpyrimidine synthetase, encoded by WP_079734047.1.
Subsystem: Coenzymes and prosthetic groups

- 5-amino-1-(5-phospho-D-ribosyl)imidazole + CO2 <-> 5-amino-1-(5-phospho-D-ribosyl)imidazole-4-carboxylate + H+ in the cytosol. Phosphoribosylaminoimidazole carboxylase (EC 4.1.1.21), encoded by WP_037319155.1 and WP_079733645.1.
Subsystem: IMP Biosynthesis

- 2-Oxoglutarate + D-Alanine <-> D-Glutamate + Pyruvate in the cytosol. D-alanine transaminase (EC 2.6.1.21), encoded by WP_079734457.1.
Subsystem: Stickland Reaction

- D-Glyceraldehyde + H+ + NADPH -> Glycerol + NADP+ in the cytosol. Alcohol dehydrogenase  glycerol  NADP (EC 1.1.1.72), encoded by WP_079734160.1.
- D-Glyceraldehyde + H2O + NAD+ -> (R)-Glycerate + 2 H+ + NADH in the cytosol. D-Glyceraldehyde dehydrogenase (EC 1.2.1.3), encoded by WP_079733816.1.
Subsystem: Glycerolipid metabolism

- Hydrogen peroxide + Methanol -> Formaldehyde + 2 H2O in the cytosol. Peroxidase (multiple substrates) (EC 1.11.1.7), encoded by WP_079736151.1.
- Formaldehyde + H2O + NAD+ -> Formate + 2 H+ + NADH in the cytosol. Aldehyde dehydrogenase  formaldehyde  NAD (EC 1.2.1.46), encoded by WP_079734567.1.
Subsystem: Redox Metabolism

- 199 H2O + Amylose (n=300 repeat units, alpha-1,4-glc) -> 100 D-Glucose + 100 Maltose in the extracellular space. Amylose hydrolysis by alpha-1,4-amylase, encoded by WP_079736429.1.
Subsystem: Starch metabolism

- Chorismate + Ammonium -> Anthranilate + H+ + H2O + Pyruvate in the cytosol. Anthranilate synthase 2 (EC 4.1.3.27), encoded by WP_079736362.1 and WP_079736363.1.
Subsystem: Phenylalanine, tyrosine and tryptophan biosynthesis

- ATP [cytosol] + H2O [cytosol] + Choline sulfate [periplasm] -> ADP [cytosol] + H+ [cytosol] + Phosphate [cytosol] + Choline sulfate [cytosol]. Choline sulfate ABC transporter, no gene assigned.
Subsystem: Transport, ABC system

- H2O + Choline sulfate -> Choline + H+ + Sulfate in the cytosol. CHOLINE-SULFATASE-RXN (EC 3.1.6.6), encoded by WP_079733865.1.
Subsystem: Alternate Carbon and Nitrogen source, Amines and Polyamines Metabolism

- 2 H2O + Cyanophycin (multi-Larginyl-poli [L--aspartic acid]) polimer (n+2) -> L-Arginine + L-Aspartate + Cyanophycin (multi-Larginyl-poli [L--aspartic acid]) polimer (n) in the cytosol. Cyanophycinase, encoded by WP_079735133.1.
- L-Arginine + L-Aspartate + 2 ATP + Cyanophycin (multi-Larginyl-poli [L--aspartic acid]) polimer (n) -> 2 ADP + 2 H+ + 2 Phosphate + Cyanophycin (multi-Larginyl-poli [L--aspartic acid]) polimer (n+2) in the cytosol. Cyanophycin sinthetase, encoded by WP_079736578.1.
Subsystem: cyanophycin metabolism

- ATP + Deoxyadenosine -> ADP + DAMP + H+ in the cytosol. Deoxyadenosine kinase (EC 2.7.1.76), encoded by WP_079733810.1.
- ATP + Deoxyguanosine -> ADP + DGMP + H+ in the cytosol. Deoxyguanosine kinase (EC 2.7.1.113, 2.7.1.145, 2.7.1.74), encoded by WP_079733753.1.
Subsystem: Purine metabolism

- D-Alanine + H2O + O2 -> Hydrogen peroxide + Ammonium + Pyruvate in the cytosol. D amino acid oxidase (EC 1.4.3.3), encoded by WP_079735809.1.
- L-Alanine + Reduced glutathione -> Cys-Gly + 5 L Glutamyl L alanine in the cytosol. G glutamyltransferase (EC 2.3.2.2), encoded by WP_079733534.1.
Subsystem: Other Amino Acid Metabolism

- Dihydroneopterin -> Glycolaldehyde + 2 Amino 4 hydroxy 6 hydroxymethyl 7 8 dihydropteridine in the cytosol. Dihydroneopterin aldolase, encoded by WP_075325371.1.
Subsystem: Folate biosynthesis

- (S)-Dihydroorotate + Menaquinone 6 <-> Orotate + Menaquinol 6 in the cytosol. DHORD3 (EC 1.3.3.1), no gene assigned.
Subsystem: UTP/CTP de novo Synthesis

- ATP + CoA + Hexadecanoate (n-C16:0) -> AMP + Palmitoyl-CoA (n-C16:0CoA) + Diphosphate in the cytosol. Fatty acid  CoA ligase  hexadecanoate (EC 6.2.1.3), encoded by WP_079734322.1.
Subsystem: Fatty acid activation

- 3 H+ + Malonyl-CoA + 2 NADPH + Octadecanoate (n-C18:0) -> CO2 + CoA + H2O + 2 NADP+ + Arachidic acid in the cytosol. FAS200, no gene assigned.
Subsystem: Fatty Acid Metabolism

- 3 H+ + Malonyl-[acyl-carrier protein] + 2 NADPH + Octadecanoyl-ACP (n-C18:0ACP) -> Acyl carrier protein + CO2 + H2O + 2 NADP+ + Eicosanoyl-ACP (n-C20:0) in the cytosol. Fatty acid biosynthesis (n-C20:0), no gene assigned.
- Acetyl-CoA + 19 H+ + 7 Malonyl-CoA + 13 NADPH -> 7 CO2 + 8 CoA + 6 H2O + Hexadecenoate (n-C16:1) + 13 NADP+ in the cytosol. B-ketoacyl synthetase (n-C16:1), encoded by WP_079733636.1 and WP_079735364.1.
Subsystem: Fatty acid synthesis

- D-Fructose 1-phosphate <-> Dihydroxyacetone phosphate + D-Glyceraldehyde in the cytosol. D Fructose 1 phosphate D glyceraldehyde 3 phosphate lyase (EC 4.1.2.13), encoded by WP_079736194.1.
Subsystem: Fructose and mannose metabolism

- 2 Fe3+ [extracellular space] + Ubiquinol [cytosol] -> 2 Fe2+ [extracellular space] + 2 H+ [extracellular space] + Ubiquinone [cytosol]. Quinon:iron(III) oxidoreductase, no gene assigned.
Subsystem: Energy Metabolism

- Glycine + H+ + Lipoylprotein -> CO2 + S Aminomethyldihydrolipoylprotein in the cytosol. Glycine-cleavage complex (EC 1.4.4.2), no gene assigned.
Subsystem: Glycine, serine and threonine metabolism

- 5,6,7,8-Tetrahydrofolate + S Aminomethyldihydrolipoylprotein -> 5,10-Methylenetetrahydrofolate + Ammonium + Dihydrolipolprotein in the cytosol. Glycine cleavage complex (EC 2.1.2.10), encoded by WP_079735094.1.
Subsystem: One carbon pool by folate

- 3 H2O + Beta-1,3/1,4-glucan (Barley, n=4, Glc beta1->3,4 Glc) -> 4 D-Glucose in the cytosol. Glucan hydrolysis by beta-1,4- and beta-1,3 glucosidase, encoded by WP_079733601.1 or WP_079735492.1.
- 5 H2O + Beta-1,3/1,4-glucan (Barley, n=6, Glc beta1->3,4 Glc) -> 6 D-Glucose in the cytosol. Glucan hydrolysis by beta-1,4- and beta-1,3 glucosidase, encoded by WP_079733601.1 or WP_079735492.1.
Subsystem: Glucan Metabolism

- Glycine + H2O + O2 -> Glyoxylate + Hydrogen peroxide + Ammonium in the cytosol. Glycine oxidase (EC 1.4.3.19, 1.4.3.3), encoded by WP_079735809.1.
- Glyoxylate + H2O + NAD+ -> 2 H+ + NADH + Oxalate in the cytosol. Glyoxylate oxidase, encoded by WP_079733816.1.
Subsystem: Glyoxylate and dicarboxylate metabolism

- 1124 H2O + Glycogen (n=1500 repeat units) (glc alpha 1,4/6 glc) -> 750 D-Glucose + 375 Maltose in the extracellular space. Glycogen hydrolysis by samylases, encoded by WP_079736429.1.
Subsystem: Glycogen Metabolism

- (R)-S-Lactoylglutathione <-> Reduced glutathione + Methylglyoxal in the cytosol. Glyoxalase I; Ni-dependent (EC 4.4.1.5), no gene assigned.
Subsystem: Calvin cycle/Pentose phosphate pathway

- 3-hydroxycinnamic acid [extracellular space] + H+ [extracellular space] <-> 3-hydroxycinnamic acid [cytosol] + H+ [cytosol]. 3-hydroxycinnamic acid transport via proton symport, reversible, no gene assigned.
Subsystem: Putative Transporters

- CO2 + H2O <-> H+ + Bicarbonate in the cytosol. HCO3 equilibration reaction (EC 4.2.1.1), encoded by WP_079735124.1 or WP_079735332.1 (can also be spontaneous).
Subsystem: Butanoate metabolism

- Hydroxymethylglutaryl CoA -> Acetoacetate + Acetyl-CoA in the cytosol. Hydroxymethylglutaryl-CoA lyase (EC 4.1.3.4), encoded by WP_079734677.1.
Subsystem: Terpenoid backbone biosynthesis

- Acetyl-CoA + 20 H+ + 7 Malonyl-CoA + 14 NADPH -> 7 CO2 + 8 CoA + 6 H2O + Hexadecanoate (n-C16:0) + 14 NADP+ in the cytosol. B-ketoacyl synthetase (palmitate, n-C16:0) (EC 2.3.1.85), encoded by WP_079733636.1 and WP_079735364.1.
Subsystem: Fatty acid elongation

- Potassium [cytosol] + H+ [extracellular space] -> H+ [cytosol] + Potassium [extracellular space]. Potassium transport out via proton antiport, encoded by WP_075325583.1 or WP_075325587.1 or WP_079735651.1 or WP_079735652.1 or WP_079735653.1 or WP_079735655.1.
Subsystem: Channel-type facilitator

- D-Lactate + Menaquinone 6 -> Pyruvate + Menaquinol 6 in the cytosol. LDH D1, encoded by WP_079734100.1.
Subsystem: Respiratory chain

- H2O + Laminaribiose -> 2 D-Glucose in the cytosol. Laminaribiase, encoded by WP_079733601.1.
- 14 H2O + Laminarin (n=30 repeat units, beta -1,3 glc) -> 15 Laminaribiose in the extracellular space. Laminarinase (extracellular), encoded by WP_079735492.1.
Subsystem: Laminarine Metabolism

- CoA + NAD+ + Propanal <-> H+ + NADH + Propanoyl-CoA in the cytosol. Methylmalonate-semialdehyde dehydrogenase (propanol) (EC 1.2.1.87), no gene assigned.
Subsystem: 1 2 Propanediol Catabolism

- H+ + NADH + Menaquinone 7 -> NAD+ + Menaquinol 7 in the cytosol. NADH dehydrogenase  Menaquinone 7  no proton, encoded by WP_079734361.1.
- 2 H+ [cytosol] + Nitrate [cytosol] + Menaquinol 7 [cytosol] -> H2O [cytosol] + Nitrite [cytosol] + 2 H+ [extracellular space] + Menaquinone 7 [cytosol]. Nitrate reductase, no gene assigned.
Subsystem: Membrane bioenergetics

- H+ + Nicotinate + 5-Phospho-alpha-D-ribose 1-diphosphate -> Nicotinate D-ribonucleotide + Diphosphate in the cytosol. NAPRTase (EC 2.4.2.11), encoded by WP_079735280.1.
Subsystem: Nicotinate and nicotinamide metabolism

- H+ + Ammonia <-> Ammonium in the cytosol. Ammomnium proton dissociation, spontaneous (no gene).
Subsystem: Other

- ATP + H2O -> ADP + H+ + Phosphate in the cytosol. Nucleoside-triphosphatase (ATP) (EC 3.6.4.9), encoded by WP_079733855.1 or WP_079736346.1 or WP_079736470.1.
- ATP + H2O -> ADP + H+ + Phosphate in the cytosol. ATP maintenance requirement (EC 3.6.1.15, 3.6.1.3, 3.6.1.5), spontaneous (no gene).
Subsystem: Biomass and maintenance functions

- Nitrate + Reduced thioredoxin -> H2O + Nitrite + Oxidized thioredoxin in the cytosol. NTRARz, encoded by WP_079734378.1.
Subsystem: Nitrite metabolism

- ATP + 2 H2O + 5-Oxoproline -> ADP + L-Glutamate + H+ + Phosphate in the cytosol. 5-Oxoproline amidohydrolase (ATP-hydrolysing) (ir) (EC 3.5.2.9), no gene assigned.
Subsystem: Glutathione metabolism

- Phenylacetic acid [extracellular space] <-> Phenylacetic acid [periplasm]. Phenylacetic acid transport via outer membrane porin, encoded by WP_079734350.1.
Subsystem: Aromatic Acid Breakdown

- H+ + Pyruvate + Lipoamide -> CO2 + S-Acetyldihydrolipoamide in the cytosol. Pyruvate dehydrogenase (lipoamide) (EC 1.2.4.1), encoded by WP_079734302.1 or WP_079735306.1.
- CoA + S-Acetyldihydrolipoamide <-> Acetyl-CoA + Dihydrolipoamide in the cytosol. Pyruvate dehydrogenase (dihydrolipoamide) reversible (EC 2.3.1.12), encoded by WP_079735305.1.
Subsystem: Gluconeogenesis

- H+ + L-Phenylalanine -> CO2 + Phenethylamine in the cytosol. L-Phenylalanine carboxy-lyase (EC 4.1.1.53), encoded by WP_079734368.1.
- H2O + O2 + Phenethylamine -> Hydrogen peroxide + Ammonium + Phenylacetaldehyde in the cytosol. Phenethylamine oxidase (EC 1.4.3.6), no gene assigned.
Subsystem: Phenylalanine metabolism

- ATP + Bicarbonate + Propanoyl-CoA -> ADP + H+ + (S)-Methylmalonyl-CoA + Phosphate in the cytosol. Propionyl-CoA carboxylase (EC 6.4.1.3), encoded by WP_079735032.1 or (WP_079735032.1 and WP_079735034.1) or (WP_079735034.1 and WP_079736124.1).
Subsystem: Propanoate metabolism

- ATP + Diphosphate -> ADP + Inorganic triphosphate in the cytosol. Polyphosphate kinase, encoded by WP_079734247.1.
- ATP + Phosphate -> ADP + Diphosphate in the cytosol. Polyphosphate kinase, encoded by WP_079734247.1.
Subsystem: Respiration

- O2 + Pyridoxine -> Hydrogen peroxide + Pyridoxal in the cytosol. Pyridoxine oxidase (EC 1.4.3.5), encoded by WP_079734249.1 or WP_079735093.1.
Subsystem: Vitamin B6 metabolism

- 2 Hydrogen peroxide + Pyridoxamine -> 2 H2O + Ammonium + 0.5 O2 + Pyridoxal in the cytosol. Pyridoxal oxidase (EC 1.4.3.5), encoded by WP_079734249.1.
Subsystem: Pyridoxine Metabolism

- H2O + Raffinose -> D-Fructose + Melibiose in the periplasm. Raffinose hydrolase (EC 3.2.1.26), no gene assigned.
Subsystem: Alternate Carbon source

- D-Fructose 6-phosphate + UDPglucose -> H+ + Sucrose 6-phosphate + UDP in the cytosol. Sucrose phosphate synthase (EC 2.4.1.14), encoded by WP_079736016.1.
- H2O + Sucrose 6-phosphate -> Phosphate + Sucrose in the cytosol. Sucrose-phosphate phosphatase (EC 3.1.3.24), no gene assigned.
Subsystem: Glycogen and sucrose metabolism

- 4 H+ + Succinyl-CoA + Benzoate <-> Succinate + Benzoyl-CoA in the cytosol. Succinyl:benzoate CoA transferase, encoded by WP_079736576.1.
- 4-Hydroxybenzoate + Succinyl-CoA <-> Succinate + 4 hydroxybenoyl CoA in the cytosol. Succinyl:4-hydroxybenzoate CoA transferase, encoded by WP_079736576.1.
Subsystem: Aromatic Compound degradation

- ATP [cytosol] + H2O [cytosol] + Succinate [extracellular space] -> ADP [cytosol] + H+ [cytosol] + Phosphate [cytosol] + Succinate [cytosol]. Succinate transport via ABC system, encoded by WP_079733899.1.
Subsystem: SUCC transport

- Hydrogen peroxide + Reduced thioredoxin -> 2 H2O + Oxidized thioredoxin in the cytosol. Hydrogen peroxide reductase (thioredoxin) (EC 1.11.1.16), encoded by (WP_075325050.1 and WP_079736081.1) or (WP_079735356.1 and WP_079736081.1).
Subsystem: Cofactor and Prosthetic Group Metabolism

- H2O + UDP-N-acetyl-D-glucosamine -> N-Acetyl-D-mannosamine + H+ + UDP in the cytosol. UDP-N-acetyl-D-glucosamine 2-epimerase (Hydrolysis) (EC 5.1.3.7), encoded by WP_079736029.1.
Subsystem: Aminosugar metabolism

- 2 H+ + H2O + Urea -> CO2 + 2 Ammonium in the cytosol. Urease (EC 3.5.1.5), no gene assigned.
Subsystem: UREA CYCLE